L-methionine biosynthesis via salvage pathway in Erwinia tasmaniensis Et1/99

Class: Amino-acid biosynthesis. Proteins placed by automatic annotation (unreviewed entries).

Sub-pathway: L-methionine from S-methyl-5-thio-alpha-D-ribose 1-phosphate
Step 1 of 6: S-methyl-5-thioribose-1-phosphate isomerase (EC 5.3.1.23). Genes: eif (ETA_26060, B2VIR0)
  5-(methylsulfanyl)-alpha-D-ribose 1-phosphate = 5-(methylsulfanyl)-D-ribulose 1-phosphate [RHEA:19989]
  5-deoxy-alpha-D-ribose 1-phosphate = 5-deoxy-D-ribulose 1-phosphate [RHEA:61296]
Step 2 of 6: methylthioribulose 1-phosphate dehydratase (EC 4.2.1.109). Genes: mtnB (ETA_26090, B2VIR3)
  5-(methylsulfanyl)-D-ribulose 1-phosphate = 5-methylsulfanyl-2,3-dioxopentyl phosphate + H2O [RHEA:15549]
